# Protein translocation > nucleus > nucleocytoplasmic transport > cargo receptor activities > import karyopherin (IMB4)

Organism: Sorghum bicolor
Source: MapMan bin assignment (PLAZA 5.0)

Genes assigned to this bin (1):
- LOC8078817 (importin-4)

Identifier: 23.5.1.2.5
Parent bin: Protein translocation > nucleus > nucleocytoplasmic transport > cargo receptor activities
